Lipoprotein biosynthesis (N-acyl transfer) in Moraxella caprae

Class: Protein modification. Proteins placed by automatic annotation (unreviewed entries).

Member: apolipoprotein N-acyltransferase (EC 2.3.1.269). Genes: lnt (NCTC12877_00253, A0A378R0D5)
  N-terminal S-1,2-diacyl-sn-glyceryl-L-cysteinyl-[lipoprotein] + a glycerophospholipid = N-acyl-S-1,2-diacyl-sn-glyceryl-L-cysteinyl-[lipoprotein] + a 2-acyl-sn-glycero-3-phospholipid + H(+) [RHEA:48228]
